Isopentenyl diphosphate biosynthesis via DXP pathway in Dunaliella salina

Class: Isoprenoid biosynthesis. Proteins placed by automatic annotation (unreviewed entries).

Sub-pathway: isopentenyl diphosphate from 1-deoxy-D-xylulose 5-phosphate
Step 1 of 6: 1-deoxy-D-xylulose-5-phosphate reductoisomerase (EC 1.1.1.267). Genes: DXR (E4W5W9)
  2-C-methyl-D-erythritol 4-phosphate + NADP(+) = 1-deoxy-D-xylulose 5-phosphate + NADPH + H(+) [RHEA:13717]
